# Fatty acid degradation - Methanoculleus bourgensis MAB1
KEGG pathway mema00071
Organism: Methanoculleus bourgensis MAB1 (Prokaryotes > Archaea > Methanobacteriota > Methanoculleus)
Genes are placed on KEGG's reference pathway by orthology. The organism may not use every step.
Class: Metabolism > Lipid metabolism

Reactions
* 3-Oxohexanoyl-CoA <=> Butanoyl-CoA + Acetyl-CoA. Acetyl-CoA + Butanoyl-CoA <=> CoA + 3-Oxohexanoyl-CoA (R01177, EC 2.3.1.9). Catalysed by acetyl-CoA C-acetyltransferase: MMAB1_3361.
* Acetoacetyl-CoA <=> Acetyl-CoA. 2 Acetyl-CoA <=> CoA + Acetoacetyl-CoA (R00238, EC 2.3.1.9). Catalysed by acetyl-CoA C-acetyltransferase: MMAB1_3361.
* Hexadecanoic acid <=> Palmitoyl-CoA. ATP + Hexadecanoic acid + CoA <=> AMP + Palmitoyl-CoA + Diphosphate (R01280, EC 6.2.1.3). Catalysed by long-chain-fatty-acid---CoA ligase: MMAB1_1734, fadD (MMAB1_2767).

Modules complete in this genome
* beta-Oxidation, acyl-CoA synthesis (M00086)
